Pathway: Tryptophan metabolism - Stakelama saccharophila
KEGG pathway ssaa00380
Organism: Stakelama saccharophila (Prokaryotes > Bacteria > Alphaproteobacteria > Stakelama)
Derived from the reference map by orthology, which does not show that the pathway is active here.
Only part of this genome's gene assignments is listed here.
Class: Metabolism > Amino acid metabolism

Reactions:
  3-Hydroxyanthranilate => Cinnavalininate. 2 3-Hydroxyanthranilate + 4 Oxygen <=> Cinnavalininate + 2 Superoxide + 2 Hydrogen peroxide + 2 H+ (R02670, EC 1.11.1.21). Catalysed by catalase-peroxidase: katG (RPR59_03760).
  2-Oxoadipate => Glutaryl-CoA. 2-Oxoadipate + CoA + NAD+ <=> Glutaryl-CoA + CO2 + NADH + H+ (R01933, EC 1.2.1.-). Catalysed by dihydrolipoyl dehydrogenase: lpdA (RPR59_03990), lpdA (RPR59_06280); 2-oxoglutarate dehydrogenase E2 component (dihydrolipoamide succinyltransferase): odhB (RPR59_03995).
